A KEGG organism pathway
Organism: Herbinix luporum (Prokaryotes > Bacteria > Clostridia > Herbinix)
Projected from a reference pathway through KEGG orthologs, so not all of it need apply to this organism.

Genes:
- atpA (SD1D_0990): V-type ATP synthase alpha chain [K02117; EC 7.1.2.2, 7.2.2.1]
- atpB (SD1D_0991): V-type ATP synthase beta chain [K02118]
- SD1D_0988: hypothetical protein [K02119]
- atpD (SD1D_0992): V-type ATP synthase subunit D [K02120]
- SD1D_0987: hypothetical protein [K02121]
- SD1D_0989: hypothetical protein [K02122]
- SD1D_0984: hypothetical protein [K02107]
- SD1D_0985: hypothetical protein [K02123]
- SD1D_0986: putative membrane protein [K02124]
- SD1D_0128: hypothetical protein [K01507; EC 3.6.1.1]

This pathway is Oxidative phosphorylation - Herbinix luporum.
KEGG pathway hsd00190
Class: Metabolism > Energy metabolism

Modules complete in this genome:
- V/A-type ATPase, prokaryotes (M00159)
